Amino Acid Metabolism in Prochlorococcus marinus str MIT 9312
Subsystem of EMBL GEMs Prochlorococcus marinus str MIT 9312, a genome-scale metabolic model of Prochlorococcus marinus str MIT 9312. It holds 3 reactions and 2 genes.
The model file names no subsystems; reactions are grouped by the subsystem or pathway that their identifiers have in BiGG, VMH, KEGG or MetaCyc, so a group may be only a fragment of its pathway.

- Glyceraldehyde 3-phosphate + L-Glutamine + Alpha-D-Ribose 5-phosphate -> L-Glutamate + H+ + 3 H2O + Phosphate + Pyridoxal 5'-phosphate in the cytosol. Pyridoxal-5-phosphate synthase, no gene assigned.
- N2-Acetyl-L-ornithine + L-Glutamate <-> N-Acetyl-L-glutamate + Ornithine in the cytosol. Ornithine transacetylase (EC 2.3.1.35), encoded by WP_011375616.1 or WP_011377248.1.
- L-Homoserine + O-Phospho-L-serine -> O-Phospho-L-homoserine + L-Serine in the cytosol. Phosphoserine:homoserine phosphotransferase, no gene assigned.